7-cyano-7-deazaguanine biosynthesis in Marininema mesophilum

Class: Purine metabolism. Proteins placed by automatic annotation (unreviewed entries).

Member: 6-carboxytetrahydropterin synthase (EC 4.1.2.50). Genes: SAMN05444487_11626 (A0A1H3BAX2)
  7,8-dihydroneopterin 3'-triphosphate + H2O = 6-carboxy-5,6,7,8-tetrahydropterin + triphosphate + acetaldehyde + 2 H(+) [RHEA:27966]
Member: 7-carboxy-7-deazaguanine synthase (EC 4.3.99.3). Genes: queE (SAMN05444487_11627, A0A1H3BA36)
  6-carboxy-5,6,7,8-tetrahydropterin + H(+) = 7-carboxy-7-carbaguanine + NH4(+) [RHEA:27974]
Member: 7-cyano-7-deazaguanine synthase (EC 6.3.4.20). Genes: queC (SAMN05444487_11628, A0A1H3BB30)
  7-carboxy-7-carbaguanine + NH4(+) + 2 ATP = 7-cyano-7-carbaguanine + 2 AMP + 2 diphosphate + 2 H(+) [RHEA:27982]
